Pentose phosphate pathway - Tetrapisispora phaffii
KEGG pathway tpf00030
Organism: Tetrapisispora phaffii (Eukaryotes > Fungi > Ascomycetes > Saccharomycetes)
The steps and any description are KEGG's general ones. This genome's genes are matched to them by orthology.
Class: Metabolism > Carbohydrate metabolism

The pentose phosphate pathway is a process of glucose turnover that produces NADPH as reducing equivalents and pentoses as essential parts of nucleotides. There are two different phases in the pathway. One is irreversible oxidative phase in which glucose-6P is converted to ribulose-5P by oxidative decarboxylation, and NADPH is generated. The other is reversible non-oxidative phase in which phosphorylated sugars are interconverted to generate xylulose-5P, ribulose-5P, and ribose-5P. Phosphoribosyl pyrophosphate (PRPP) formed from ribose-5P is an activated compound used in the biosynthesis of histidine and purine/pyrimidine nucleotides. This pathway map also shows the Entner-Doudoroff pathway where 6-P-gluconate is dehydrated and then cleaved into pyruvate and glyceraldehyde-3P.

Pentose phosphate pathway (Pentose phosphate cycle) (module M00004, complete in this genome):
Step 1: beta-D-Glucose 6-phosphate => D-Glucono-1,5-lactone 6-phosphate. beta-D-Glucose 6-phosphate + NADP+ <=> D-Glucono-1,5-lactone 6-phosphate + NADPH + H+ (R02736, EC 1.1.1.363, 1.1.1.49). Catalysed by glucose-6-phosphate 1-dehydrogenase: TPHA0P01820 (TPHA_0P01820). Alternatively: beta-D-Glucose 6-phosphate + NAD+ <=> D-Glucono-1,5-lactone 6-phosphate + NADH + H+ (R10907, EC 1.1.1.363). Catalysed by glucose-6-phosphate 1-dehydrogenase: TPHA0P01820.
Step 2: D-Glucono-1,5-lactone 6-phosphate => 6-Phospho-D-gluconate. D-Glucono-1,5-lactone 6-phosphate + H2O <=> 6-Phospho-D-gluconate (R02035, EC 3.1.1.31). Catalysed by 6-phosphogluconolactonase: TPHA0A05240 (TPHA_0A05240), TPHA0H02320 (TPHA_0H02320).
Step 3: 6-Phospho-D-gluconate => D-Ribulose 5-phosphate. 6-Phospho-D-gluconate + NADP+ <=> D-Ribulose 5-phosphate + CO2 + NADPH + H+ (R01528, EC 1.1.1.44). Catalysed by 6-phosphogluconate dehydrogenase: TPHA0A05350 (TPHA_0A05350). Alternatively: 6-Phospho-D-gluconate + NAD+ <=> D-Ribulose 5-phosphate + CO2 + NADH + H+ (R10221, EC 1.1.1.343). Catalysed by 6-phosphogluconate dehydrogenase: TPHA0A05350.
Step 4: D-Ribulose 5-phosphate <=> D-Xylulose 5-phosphate (R01529, EC 5.1.3.1). Catalysed by ribulose-phosphate 3-epimerase: TPHA0B03170 (TPHA_0B03170).
Step 5: From the product of step 3: D-Ribulose 5-phosphate <=> D-Ribose 5-phosphate. D-Ribose 5-phosphate <=> D-Ribulose 5-phosphate (R01056, EC 5.3.1.6). Catalysed by ribose 5-phosphate isomerase A: TPHA0F01610 (TPHA_0F01610).
Step 6: D-Ribose 5-phosphate + D-Xylulose 5-phosphate <=> Sedoheptulose 7-phosphate + D-Glyceraldehyde 3-phosphate. Sedoheptulose 7-phosphate + D-Glyceraldehyde 3-phosphate <=> D-Ribose 5-phosphate + D-Xylulose 5-phosphate (R01641, EC 2.2.1.1). Catalysed by transketolase: TPHA0A03490 (TPHA_0A03490), TPHA0M01660 (TPHA_0M01660).
Step 7: Sedoheptulose 7-phosphate + D-Glyceraldehyde 3-phosphate <=> D-Erythrose 4-phosphate + D-Fructose 6-phosphate (R08575, EC 2.2.1.2). Catalysed by transaldolase: TPHA0F01080 (TPHA_0F01080), TPHA0J00660 (TPHA_0J00660).
Step 8: D-Erythrose 4-phosphate + D-Xylulose 5-phosphate <=> D-Fructose 6-phosphate + D-Glyceraldehyde 3-phosphate. D-Fructose 6-phosphate + D-Glyceraldehyde 3-phosphate <=> D-Erythrose 4-phosphate + D-Xylulose 5-phosphate (R01067, EC 2.2.1.1). Catalysed by transketolase: TPHA0A03490, TPHA0M01660.
Step 9: D-Fructose 6-phosphate <=> alpha-D-Glucose 6-phosphate. alpha-D-Glucose 6-phosphate <=> D-Fructose 6-phosphate (R13199, EC 5.3.1.9). Catalysed by glucose-6-phosphate isomerase: TPHA0L01710 (TPHA_0L01710).
Step 10: alpha-D-Glucose 6-phosphate <=> beta-D-Glucose 6-phosphate (R02739, EC 5.3.1.9). Catalysed by glucose-6-phosphate isomerase: TPHA0L01710.

Formaldehyde assimilation, ribulose monophosphate pathway (module M00345, partly present):
Step 1: D-Ribulose 5-phosphate + Formaldehyde <=> D-arabino-Hex-3-ulose 6-phosphate. Reaction R05338. No gene is listed for this step.
Step 2: D-arabino-Hex-3-ulose 6-phosphate <=> D-Fructose 6-phosphate. Reaction R05339. No gene is listed for this step.
Step 3: D-Fructose 6-phosphate => D-Fructose 1,6-bisphosphate. ATP + D-Fructose 6-phosphate <=> ADP + D-Fructose 1,6-bisphosphate (R00756, EC 2.7.1.11). Catalysed by 6-phosphofructokinase 1: TPHA0A05200 (TPHA_0A05200), TPHA0H02160 (TPHA_0H02160).
Step 4: D-Fructose 1,6-bisphosphate <=> D-Glyceraldehyde 3-phosphate. D-Fructose 1,6-bisphosphate <=> Glycerone phosphate + D-Glyceraldehyde 3-phosphate (R01068, EC 4.1.2.13). Catalysed by fructose-bisphosphate aldolase, class II: TPHA0C02720 (TPHA_0C02720), TPHA0N01360 (TPHA_0N01360).

Further reactions:
* D-Ribose 5-phosphate <=> 5-Phospho-alpha-D-ribose 1-diphosphate. ATP + D-Ribose 5-phosphate <=> AMP + 5-Phospho-alpha-D-ribose 1-diphosphate (R01049, EC 2.7.6.1). Catalysed by ribose-phosphate pyrophosphokinase: TPHA0B02060 (TPHA_0B02060), TPHA0G03580 (TPHA_0G03580), TPHA0P00650 (TPHA_0P00650), TPHA0P00690 (TPHA_0P00690).
* D-Fructose 1,6-bisphosphate => D-Fructose 6-phosphate. D-Fructose 1,6-bisphosphate + H2O <=> D-Fructose 6-phosphate + Orthophosphate (R00762, EC 3.1.3.11). Catalysed by fructose-1,6-bisphosphatase I: TPHA0B00900 (TPHA_0B00900).
* alpha-D-Glucose 6-phosphate <=> beta-D-Fructose 6-phosphate (R02740, EC 5.3.1.9). Catalysed by glucose-6-phosphate isomerase: TPHA0L01710.
* D-Gluconic acid => 6-Phospho-D-gluconate. ATP + D-Gluconic acid <=> ADP + 6-Phospho-D-gluconate (R01737, EC 2.7.1.12). Catalysed by gluconokinase: TPHA0L01250 (TPHA_0L01250).
* D-Ribose <=> D-Ribose 5-phosphate. ATP + D-Ribose <=> ADP + D-Ribose 5-phosphate (R01051, EC 2.7.1.15). Catalysed by ribokinase: TPHA0A02550 (TPHA_0A02550).
* alpha-D-Ribose 1-phosphate <=> D-Ribose 5-phosphate (R01057, EC 5.4.2.2). Catalysed by phosphoglucomutase: TPHA0G02470 (TPHA_0G02470), TPHA0G02900 (TPHA_0G02900), TPHA0I00250 (TPHA_0I00250).
* Deoxyribose <=> 2-Deoxy-D-ribose 5-phosphate. 2-Deoxy-D-ribose 5-phosphate + ADP <=> Deoxyribose + ATP (R02750, EC 2.7.1.15). Catalysed by ribokinase: TPHA0A02550.

Compounds on the reference map, across all species:
Pyruvate; D-Glucose; D-Fructose 6-phosphate; D-Ribose 5-phosphate; D-Glyceraldehyde 3-phosphate; 5-Phospho-alpha-D-ribose 1-diphosphate; D-Ribose; 3-Phospho-D-glycerate; D-Glucono-1,5-lactone; D-Ribulose 5-phosphate; 2-Dehydro-3-deoxy-D-gluconate; beta-D-Glucose; D-Xylulose 5-phosphate; D-Gluconic acid; D-Glycerate; D-Erythrose 4-phosphate; 6-Phospho-D-gluconate; D-Fructose 1,6-bisphosphate; D-Glyceraldehyde; alpha-D-Ribose 1-phosphate; 2-Phospho-D-glycerate; alpha-D-Glucose 6-phosphate; 2-Deoxy-D-ribose 1-phosphate; 2-Deoxy-D-ribose 5-phosphate; D-Ribose 1,5-bisphosphate; beta-D-Glucose 6-phosphate; D-Ribulose 1,5-bisphosphate; 6-Phospho-2-dehydro-D-gluconate; D-Glucono-1,5-lactone 6-phosphate; Deoxyribose; Sedoheptulose; 2-Amino-2-deoxy-D-gluconate; 2-Dehydro-3-deoxy-6-phospho-D-gluconate; Sedoheptulose 7-phosphate; D-arabino-Hex-3-ulose 6-phosphate; 2-Keto-D-gluconic acid; D-Glucosaminate-6-phosphate

Modules complete in this genome:
* Pentose phosphate pathway (Pentose phosphate cycle) (M00004)
* PRPP biosynthesis, ribose-5P => PRPP (M00005)
* Pentose phosphate pathway, oxidative phase, glucose-6P => ribulose-5P (M00006)
* Pentose phosphate pathway, non-oxidative phase, fructose-6P => ribose-5P (M00007)

Related pathways:
* Glycolysis / Gluconeogenesis; Pentose and glucuronate interconversions; Galactose metabolism; Purine metabolism; Pyrimidine metabolism; Histidine metabolism; Glyoxylate and dicarboxylate metabolism; Vitamin B6 metabolism
